Organism: Physcomitrella patens
Source: MossCyc enzyme list, placed on PMN pathways by enzyme name (computationally predicted pathway/genome database)

Reactions in order:
1. nicotinamide + H2O => ammonium + nicotinate (EC 3.5.1.19)
   enzyme: nicotinamidase, encoded by Pp3c21_15890, Pp3c21_15880, Pp3c22_23080, Pp3c20_10030, Pp3c18_10890, Pp3c19_12600, Pp3c7_6470, Pp3c12_9010
   follows step 5
2. nicotinate + 5-phospho-α-D-ribose 1-diphosphate + ATP + H2O => β-nicotinate D-ribonucleotide + diphosphate + ADP + phosphate (EC 6.3.4.21)
   enzyme: nicotinate phosphoribosyltransferase, encoded by Pp3c24_5980
3. β-nicotinate D-ribonucleotide + ATP + H+ => nicotinate adenine dinucleotide + diphosphate (EC 2.7.7.18)
   enzyme: nicotinate-mononucleotide adenylyltransferase, encoded by Pp3c20_23380, Pp3c13_13680, Pp3c10_25720, Pp3c3_17230
4. ATP + nicotinate adenine dinucleotide + L-glutamine + H2O => H+ + L-glutamate + AMP + diphosphate + NAD+ (EC 6.3.5.1)
   enzyme: NAD+ synthetase, glutamine dependent, encoded by Pp3c17_21910, Pp3c2_8980
5. a [histone]-N6-acetyl-L-lysine + NAD+ + H2O => a [histone]-L-lysine + 2''-O-acetyl-ADP-ribose + nicotinamide (EC 2.3.1.286)
   no enzyme is linked to this step in the database

Genes (15): Pp3c21_15890, Pp3c21_15880, Pp3c22_23080, Pp3c20_10030, Pp3c18_10890, Pp3c19_12600, Pp3c7_6470, Pp3c12_9010, Pp3c24_5980, Pp3c20_23380, Pp3c13_13680, Pp3c10_25720, Pp3c3_17230, Pp3c17_21910, Pp3c2_8980

The pathway described above is: NAD salvage pathway V (PNC V cycle)

Identifier: PWY3O-4107
Synonyms: Preiss-Handler pathway
Pathway class: NAD Biosynthesis
Linked pathways: β-nicotinate D-ribonucleotide -> NAD de novo biosynthesis II (from tryptophan) -> nicotinate riboside salvage pathway I; nicotinamide -> nicotinamide riboside salvage pathway II; NAD+ -> NAD salvage pathway IV (from nicotinamide riboside)
Evidence in the reference record: computational
References: PMID 11884393

Summary (from the reference record of this pathway):
Nicotinamide adenine dinucleotide (NAD) is an essential cofactor for cellular redox reactions and energy metabolism. NAD also has been shown to be an important substrate in a variety of biological processes, including transcriptional regulation, DNA repair, calcium-dependent signaling pathways, calorie-restriction-mediated life-span extension and age-associated diseases [PMID 12736687, 12648681]. NAD appears to affect these processes by regulating the Sir2p family of NAD-dependent deacetylases (Sirtuins) [PMID 12648681]. 

There are a number of pathways for NAD biosynthesis. In yeast and most other organisms, the two major pathways are de novo synthesis of NAD (the de novo pathway) and regeneration of NAD from its nicotinamide degradation products (the NAD salvage pathway) [PMID 12972620, 12648681]. NAD is synthesized de novo from tryptophan via kynurenine [PMID 12972620]. In this pathway tryptophan is converted to nicotinic acid mononucleotide (NAMN) in 6 enzymatic steps (catalyzed by Bna1-2p, and Bna4-7p) and one non-enzymatic step [PMID 12972620]. At NAMN the de novo pathway converges with the NAD salvage pathway and the last two steps to NAD are shared [PMID 12972620, 12648681]. In the yeast NAD salvage pathway, the vitamin precursors nicotinamide and nicotinic acid are converted to NAMN, the point of convergence with the de novo pathway [PMID 12648681]. The steps from nicotinic acid to NAD were elucidated by Preiss and Handler and are sometimes referred to as the Preiss-Handler pathway [PMID 13416279, 13563526]. Yeast can also import extracellular nicotinic acid into the cell by the permease Tna1p and then convert it into NAD via the Preiss-Handler pathway [PMID 12648681].

There are four additional pathways for synthesizing NAD in yeast: two salvage pathways from the vitamin precursor nicotinamide riboside (NR) and two salvage pathways from nicotinic acid riboside (NaR) [PMID 15137942, 17482543, 17914902]. Three of these salvage pathways converge first with the NAD salvage pathway and then with the de novo pathway, while the fourth, the NR salvage pathway I, is independent of both of these pathways. In the NR salvage pathway I, NR is phosphorylated to nicotinamide mononucleotide by the kinase Nrk1p, and then adenylated to NAD by Nma1p or Nma2p [PMID 15137942]. Bacteria such as Haemophilus influenza that lack the enzymes of the de novo and Preiss-Handler pathway can synthesize NAD from NR and nicotinamide mononucleotide as well [PMID 15137942]. Humans also appear to have this NR salvage pathway [PMID 15137942]. Yeast have a second NR salvage pathway (NR salvage pathway II) that is independent of Nrk1p; in NR salvage pathway II NR is split into a ribosyl product and nicotinamide, which is subsequently converted to NAD via enzymes of the NAD salvage pathway and de novo pathway [PMID 17482543]. The initial steps in the two NaR salvage pathways are similar to those of the NR salvage pathways and are catalyzed by the same enzymes; Nrk1p catalyzes the first step in the NR and NaR salvage pathways I and Urh1p and Pnp1p catalyze the first steps of the NR and NaR salvage pathways II [PMID 17914902].
